Proline degradation in Desemzia incerta EGm139

Genome GCF_030126965.1 (Bacilli); 1 of 2 orthologous groups present.

- AdhE, Succinate-semialdehyde dehydrogenase (COG1012; EC 1.2.1.16): QNK01_RS03115 (WP_284029840.1, 488 aa), QNK01_RS05230 (WP_284030116.1, 866 aa), QNK01_RS06860 (WP_284028836.1, 465 aa)
  (1) succinate semialdehyde + NADP(+) + H2O = succinate + NADPH + 2 H(+). (2) succinate semialdehyde + NAD(+) + H2O = succinate + NADH + 2 H(+)
Not found in this genome: PutA (COG0506)
